Siroheme biosynthesis in Arachidicoccus soli

Class: Porphyrin-containing compound metabolism. Proteins placed by automatic annotation (unreviewed entries).

Sub-pathway: sirohydrochlorin from precorrin-2
Step 1 of 1: precorrin-2 dehydrogenase (EC 1.3.1.76). Genes: D6B99_13750 (A0A386HT47)
  precorrin-2 + NAD(+) = sirohydrochlorin + NADH + 2 H(+) [RHEA:15613]
